iWV1314 (panAsp-GEM): Glycolysis/gluconeogenesis
Organism: Aspergillus oryzae
43 reactions and 40 genes.

reaction | equation | compartment | EC | gene rule | PMID
Phosphoenolpyruvate carboxykinase (ATP) | ATP + oxaloacetate => ADP + CO2 + phosphoenolpyruvate | cytosol | 4.1.1.49 | AO090003000174 | -
Enolase | 2-phospho-D-glycerate <=> H2O + phosphoenolpyruvate | cytosol | 4.2.1.11 | AO090003000055 | -
Pyruvate kinase | ADP + phosphoenolpyruvate => ATP + pyruvate | cytosol | 2.7.1.40 | AO090005001556 | -
NADP-dependent alcohol dehydrogenase | ethanol + NADP(+) <=> acetaldehyde + NADPH | cytosol | 1.1.1.2 | AO090010000668 | -
NADP-dependent alcohol dehydrogenase | ethanol + NADP(+) <=> acetaldehyde + NADPH | cytosol | 1.1.1.2 | AO090005001358 | -
NADP-dependent alcohol dehydrogenase | ethanol + NADP(+) <=> acetaldehyde + NADPH | cytosol | 1.1.1.2 | AO090023000460 | -
NADP-dependent alcohol dehydrogenase | ethanol + NADP(+) <=> acetaldehyde + NADPH | cytosol | 1.1.1.2 | AO090003000751 | -
NAD-dependent alcohol dehydrogenase | ethanol + NAD(+) <=> acetaldehyde + NADH | cytosol | 1.1.1.1 | AO090009000634 | -
NAD-dependent alcohol dehydrogenase | ethanol + NAD(+) <=> acetaldehyde + NADH | cytosol | 1.1.1.1 | AO090005000125 | -
NAD-dependent alcohol dehydrogenase | ethanol + NAD(+) <=> acetaldehyde + NADH | cytosol | 1.1.1.1 | AO090012000375 | -
NAD-dependent alcohol dehydrogenase | ethanol + NAD(+) <=> acetaldehyde + NADH | cytosol | 1.1.1.1 | AO090038000108 | -
NAD-dependent alcohol dehydrogenase | ethanol + NAD(+) <=> acetaldehyde + NADH | cytosol | 1.1.1.1 | AO090003001407 | -
NAD-dependent alcohol dehydrogenase | ethanol + NAD(+) <=> acetaldehyde + NADH | mitochondrion | 1.1.1.1 | AO090009000634 | -
NAD-dependent alcohol dehydrogenase | ethanol + NAD(+) <=> acetaldehyde + NADH | mitochondrion | 1.1.1.1 | AO090005000125 | -
NAD-dependent alcohol dehydrogenase | ethanol + NAD(+) <=> acetaldehyde + NADH | mitochondrion | 1.1.1.1 | AO090012000375 | -
NAD-dependent alcohol dehydrogenase | ethanol + NAD(+) <=> acetaldehyde + NADH | mitochondrion | 1.1.1.1 | AO090038000108 | -
NAD-dependent alcohol dehydrogenase | ethanol + NAD(+) <=> acetaldehyde + NADH | mitochondrion | 1.1.1.1 | AO090003001407 | -
Pyruvate dehydrogenase complex | coenzyme A + NAD(+) + pyruvate => acetyl-CoA + CO2 + NADH | mitochondrion | 1.2.4.1, 2.3.1.12, 1.8.1.4 | AO090003000290 and AO090012000948 and AO090124000079 and AO090005000436 and AO090005001450 and AO090011000486 | -
Hexokinase | ATP + alpha-D-glucose => ADP + alpha-D-glucose 6-phosphate | cytosol | 2.7.1.1 | AO090001000710 | -
Glucose-6-phosphatase | alpha-D-glucose 6-phosphate + H2O => alpha-D-glucose + phosphate | cytosol | 3.1.3.9 | AO090113000120 | -
Hexokinase | ATP + alpha-D-glucose => ADP + alpha-D-glucose 6-phosphate | cytosol | 2.7.1.1 | AO090005000083 | -
Glucose-6-phosphate isomerase | alpha-D-glucose 6-phosphate <=> beta-D-fructofuranose 6-phosphate | cytosol | 5.3.1.9 | AO090011000659 | -
Glucose-6-phosphate isomerase | beta-D-glucose 6-phosphate <=> beta-D-fructofuranose 6-phosphate | cytosol | 5.3.1.9 | AO090011000659 | -
Phosphofructokinase | ATP + beta-D-fructofuranose 6-phosphate => ADP + beta-D-fructofuranose 1,6-bisphosphate | cytosol | 2.7.1.11 | AO090003001390 | -
Fructose-bisphosphate aldolase | beta-D-fructofuranose 1,6-bisphosphate <=> D-glyceraldehyde 3-phosphate + glycerone phosphate | cytosol | 4.1.2.13 | AO090003000725 | -
Fructose-bisphosphate aldolase | beta-D-fructofuranose 1,6-bisphosphate <=> D-glyceraldehyde 3-phosphate + glycerone phosphate | cytosol | 4.1.2.13 | AO090010000514 | -
Triosephosphate isomerase | glycerone phosphate <=> D-glyceraldehyde 3-phosphate | cytosol | 5.3.1.1 | AO090026000543 | -
Triosephosphate isomerase | glycerone phosphate <=> D-glyceraldehyde 3-phosphate | cytosol | 5.3.1.1 | AO090120000493 | -
Glyceraldehyde-3-phosphate dehydrogenase | NAD(+) + phosphate + D-glyceraldehyde 3-phosphate <=> 3-phospho-D-glyceroyl phosphate + NADH | cytosol | 1.2.1.12 | AO090003001322 | -
Glyceraldehyde-3-phosphate dehydrogenase | NAD(+) + phosphate + D-glyceraldehyde 3-phosphate <=> 3-phospho-D-glyceroyl phosphate + NADH | cytosol | 1.2.1.12 | AO090020000265 | -
Glyceraldehyde-3-phosphate dehydrogenase | NAD(+) + phosphate + D-glyceraldehyde 3-phosphate <=> 3-phospho-D-glyceroyl phosphate + NADH | cytosol | 1.2.1.12 | AO090011000414 | -
Phosphoglycerate kinase | 3-phospho-D-glyceroyl phosphate + ADP <=> 3-phospho-D-glycerate + ATP | cytosol | 2.7.2.3 | AO090038000395 | -
Phosphoglycerate mutase | 3-phospho-D-glycerate <=> 2-phospho-D-glycerate | cytosol | 5.4.2.1 | AO090005001300 | -
Phosphoglycerate mutase | 3-phospho-D-glycerate <=> 2-phospho-D-glycerate | cytosol | 5.4.2.1 | AO090120000145 | -
Phosphoglycerate mutase | 3-phospho-D-glycerate <=> 2-phospho-D-glycerate | cytosol | 5.4.2.1 | AO090011000152 | -
Phosphoglycerate mutase | 3-phospho-D-glycerate <=> 2-phospho-D-glycerate | cytosol | 5.4.2.1 | ZY077820 | -
Fructose-1,6-bisphosphatase | beta-D-fructofuranose 1,6-bisphosphate + H2O => beta-D-fructofuranose 6-phosphate + phosphate | cytosol | 3.1.3.11 | AO090003001089 | -
Glucose-6-phosphate isomerase | alpha-D-glucose 6-phosphate <=> beta-D-glucose 6-phosphate | cytosol | 5.3.1.9 | AO090011000659 | -
Glucose-6-phosphatase | beta-D-glucose 6-phosphate + H2O => beta-D-glucose + phosphate | cytosol | 3.1.3.9 | AO090113000120 | -
Glucokinase | ATP + beta-D-glucose => ADP + beta-D-glucose 6-phosphate | cytosol | 2.7.1.2 | AO090120000109 | -
Hexokinase | ATP + alpha-D-glucose => ADP + alpha-D-glucose 6-phosphate | cytosol | 2.7.1.1 | AO090012000259 | -
Hexokinase | ATP + alpha-D-glucose => ADP + alpha-D-glucose 6-phosphate | cytosol | 2.7.1.1 | AO090003001508 | -
Hexokinase | ATP + alpha-D-glucose => ADP + alpha-D-glucose 6-phosphate | cytosol | 2.7.1.1 | AO090005000003 | -